RNA biosynthesis > RNA polymerase II-dependent transcription > transcription initiation > SNAP snRNA transcription factor complex > component SNAPC4
Physcomitrium patens, MapMan bin assignment (PLAZA 5.0)

Identifier: 15.3.3.7.3
Parent bin: RNA biosynthesis > RNA polymerase II-dependent transcription > transcription initiation > SNAP snRNA transcription factor complex

Genes assigned to this bin (1):
- LOC112290523 (uncharacterized LOC112290523)
